CDP-diacylglycerol biosynthesis in Trichophyton violaceum

Class: Phospholipid metabolism. Proteins placed by automatic annotation (unreviewed entries).

Sub-pathway: CDP-diacylglycerol from sn-glycerol 3-phosphate
Step 3 of 3: phosphatidate cytidylyltransferase (EC 2.7.7.41). Genes: A7D00_2111 (A0A178FNK9)
  a 1,2-diacyl-sn-glycero-3-phosphate + CTP + H(+) = a CDP-1,2-diacyl-sn-glycerol + diphosphate [RHEA:16229]

Not placed at a step:
Other members. Genes: A7D00_7363 (A0A178F8N1)
